L-valine biosynthesis in Kitasatospora aureofaciens

Class: Amino-acid biosynthesis. Proteins placed by automatic annotation (unreviewed entries).

Sub-pathway: L-valine from pyruvate
Step 1 of 4: acetolactate synthase (EC 2.2.1.6). Genes: HS99_0027245 (A0A1E7N8D5), HS99_0027250 (A0A1E7N913)
  2 pyruvate + H(+) = (2S)-2-acetolactate + CO2 [RHEA:25249]
Step 2 of 4: ketol-acid reductoisomerase (NADP(+)) (EC 1.1.1.86); ketol-acid reductoisomerase [NAD(P)(+)] (EC 1.1.1.383). Genes: ilvC (HS99_0027255, A0A1E7N8H2)
  (2R)-2,3-dihydroxy-3-methylbutanoate + NADP(+) = (2S)-2-acetolactate + NADPH + H(+) [RHEA:22068]
  (2R,3R)-2,3-dihydroxy-3-methylpentanoate + NADP(+) = (S)-2-ethyl-2-hydroxy-3-oxobutanoate + NADPH + H(+) [RHEA:13493]
Step 3 of 4: dihydroxy-acid dehydratase (EC 4.2.1.9). Genes: ilvD (HS99_0030510, A0A1E7N6U9)
  (2R,3R)-2,3-dihydroxy-3-methylpentanoate = (S)-3-methyl-2-oxopentanoate + H2O [RHEA:27694]
  (2R)-2,3-dihydroxy-3-methylbutanoate = 3-methyl-2-oxobutanoate + H2O [RHEA:24809]
Step 4 of 4: branched-chain-amino-acid transaminase (EC 2.6.1.42). Genes: HS99_0038850 (A0A1E7MXX2)
  L-isoleucine + 2-oxoglutarate = (S)-3-methyl-2-oxopentanoate + L-glutamate [RHEA:24801]
  L-leucine + 2-oxoglutarate = 4-methyl-2-oxopentanoate + L-glutamate [RHEA:18321]
  L-valine + 2-oxoglutarate = 3-methyl-2-oxobutanoate + L-glutamate [RHEA:24813]
